Organism: Bradyrhizobium ivorense. Proteins placed by automatic annotation (unreviewed entries).

Sub-pathway: cob(II)yrinate a,c-diamide from precorrin-2 (aerobic route)
Step 9 of 10: hydrogenobyrinic acid a,c-diamide synthase (glutamine-hydrolyzing) (EC 6.3.5.9). Genes: cobB_3 (CI1B_71780, A0A508TUN6)
  hydrogenobyrinate + 2 L-glutamine + 2 ATP + 2 H2O = hydrogenobyrinate a,c-diamide + 2 L-glutamate + 2 ADP + 2 phosphate + 2 H(+) [RHEA:12544]

Sub-pathway: adenosylcobalamin from cob(II)yrinate a,c-diamide
Step 2 of 7: corrinoid adenosyltransferase (EC 2.5.1.17). Genes: CI1B_13950 (A0A508SWJ0)
  2 cob(II)yrinate a,c diamide + reduced [electron-transfer flavoprotein] + 2 ATP = 2 adenosylcob(III)yrinate a,c-diamide + 2 triphosphate + oxidized [electron-transfer flavoprotein] + 3 H(+) [RHEA:11528]
  2 cob(II)alamin + reduced [electron-transfer flavoprotein] + 2 ATP = 2 adenosylcob(III)alamin + 2 triphosphate + oxidized [electron-transfer flavoprotein] + 3 H(+) [RHEA:28671]
Step 2 of 7: corrinoid adenosyltransferase (EC 2.5.1.17). Genes: cobO (CI1B_71650, A0A508TUW8)
  2 cob(II)alamin + reduced [electron-transfer flavoprotein] + 2 ATP = 2 adenosylcob(III)alamin + 2 triphosphate + oxidized [electron-transfer flavoprotein] + 3 H(+) [RHEA:28671]
  2 cob(II)yrinate a,c diamide + reduced [electron-transfer flavoprotein] + 2 ATP = 2 adenosylcob(III)yrinate a,c-diamide + 2 triphosphate + oxidized [electron-transfer flavoprotein] + 3 H(+) [RHEA:11528]
Step 5 of 7: adenosylcobinamide-phosphate guanylyltransferase (EC 2.7.7.62); adenosylcobinamide kinase (EC 2.7.1.156). Genes: cobP (CI1B_71610, A0A508TUR3)
  adenosylcob(III)inamide phosphate + GTP + H(+) = adenosylcob(III)inamide-GDP + diphosphate [RHEA:22712]
  adenosylcob(III)inamide + ATP = adenosylcob(III)inamide phosphate + ADP + H(+) [RHEA:15769]
  adenosylcob(III)inamide + GTP = adenosylcob(III)inamide phosphate + GDP + H(+) [RHEA:15765]
Step 7 of 7: adenosylcobinamide-GDP ribazoletransferase (EC 2.7.8.26). Genes: cobV (CI1B_21700, A0A508T678)
  alpha-ribazole + adenosylcob(III)inamide-GDP = adenosylcob(III)alamin + GMP + H(+) [RHEA:16049]
  alpha-ribazole 5'-phosphate + adenosylcob(III)inamide-GDP = adenosylcob(III)alamin 5'-phosphate + GMP + H(+) [RHEA:23560]

Not placed at a step:
Member: threonine-phosphate decarboxylase (EC 4.1.1.81). Genes: CI1B_71630 (A0A508TUC4)
  O-phospho-L-threonine + H(+) = (R)-1-aminopropan-2-yl phosphate + CO2 [RHEA:11492]
Other members. Genes: cobH (CI1B_71710, A0A508TU67), cobD (CI1B_71620, A0A508TU94), cobJ (CI1B_71730, A0A508TUA6), cobK (CI1B_71740, A0A508TUD5), cobQ (CI1B_71640, A0A508TUG1), cobL (CI1B_71750, A0A508TUH1), cobM (CI1B_71770, A0A508TUP5), cobI_1 (CI1B_71720, A0A508TUS3)

Pathway: adenosylcobalamin biosynthesis (cofactor biosynthesis) in Bradyrhizobium ivorense.
